(E,E)-4,8,12-trimethyltrideca-1,3,7,11-tetraene biosynthesis

Organism: Arabidopsis thaliana Ler
Source: LerCyc enzyme list, placed on PMN pathways by enzyme name (computationally predicted pathway/genome database)

Steps:
1. geranylgeranyl diphosphate + H2O => (E,E)-geranyllinalool + diphosphate (EC 4.2.3.144; RXN-10441)
   enzyme: (E,E)-geranyllinalool synthase, encoded by GENE-AXX17_AT1G54250
2. H+ + (E,E)-geranyllinalool + NADPH + dioxygen => 4,8,12-trimethyl-1,3,7,11-tridecatetraene + but-1-en-3-one + NADP+ + 2 H2O (EC 1.14.14.58; RXN-8620)
   enzyme: TMTT synthase, encoded by GENE-AXX17_AT3G27190

Genes (2): GENE-AXX17_AT1G54250, GENE-AXX17_AT3G27190

Identifier: PWY-6668
Synonyms: TMTT biosynthesis
Pathway class: Terpenoid Biosynthesis
Evidence in the reference record: experimental
References: PMID 16786318, 18398052, 10952311

Summary (from the reference record of this pathway):
General Background 4,8,12-trimethyl-1,3,7,11-tridecatetraene (TMTT) is a volatile homoterpene implicated in attracting pollinators or defending against heribivores in many plant species including Phaseolus lunatus (lima bean), Arabidopsis thaliana col, and Solanum lycopersicum (tomato) [PMID 18842097, 21088219, 10952311, 16786318, 11710601]. In some cases, this volatile compound can participate in tritrophic interactions. For example, in Arabidopsis thaliana col leaf damage by the specialist herbivore pest Pieris rapae can lead to TMTT production which then attracts the parasitoid wasp Cotesia rubecula to feed on P. rapae larvae and to reduce herbivore-induced damage [PMID 11710601]. About This Pathway The GGPP isoprenoid precursor to this pathway is first acted on by a terpene synthase to form (E,E)-geranyllinalool. TMTT is synthesized next through the activity of a cytochrome p450 monooxygenase, but, the exact mechanism of enzyme action is still being investigated. For instance, it is possible that CYP82G1, a p450 enzyme from Arabidopsis, may promote the direct transformation of (E,E)-geranyllinalool to TMTT with the concomittant release of but-1-en-3-one as depicted in this pathway diagram. However, this reaction is labeled a "hypothetical" because the formation of but-1-en-3-one has not been detected in yeast overexpressing CYP82G1. It is also possible that a two-step conversion may occur that includes the formation of intermediate C-18 compound (E,E)-farnesylacetone, but this intermediate has also not been observed in yeast studies using CYP82G1 nor did it act as a good substrate for that enzyme [PMID 21088219]. However, (E,E)-farnesylacetone has been detected to exist in numerous plant species such as Commiphora parvifolia and Salvia hierosolymitana [PMID 20335939, 19935471]. Several researchers have examined this (E,E)-geranyllinalool to TMTT chemical conversion in different plants (see refs in [PMID 21088219]), but further work will be required to clarify the exact manner in which the final step of this pathway is executed. Several lines of evidence suggest that multiple layers of regulation contribute to the control of CYP82G1 and the biosynthesis of TMTT. For example, GES and CYP82G1 both have increased transcript levels in response to treatment with a fungal peptide elicitor [PMID 21088219]. Also, interestingly, mutants that lack CYP82G1 fail to make TMTT but do not accumulate its precursor (E,E)-geranyllinalool suggesting that some sort of feedback inhibition may control the flux into this pathway [PMID 21088219]. In addition, TMTT production depends, in an unknown way, on the jasmonate-signalling associated F-box protein COI1 [PMID 21088219].
